A KEGG organism pathway
Organism: Pseudomonas paraeruginosa PA7 (Prokaryotes > Bacteria > other Gammaproteobacteria > Pseudomonas)
Derived from the reference map by orthology, which does not show that the pathway is active here.

[Interactions and regulation (reference wiring, genes placed by orthology)]
- PSPA7_4970 [MMAB] activates Cob(II)alamin by binding.

[Genes]
- PSPA7_4970: hypothetical protein [K00798; EC 2.5.1.17]
- metH (PSPA7_3449): methionine synthase [K00548; EC 2.1.1.13]

This pathway is Cobalamin transport and metabolism - Pseudomonas paraeruginosa PA7.
KEGG pathway pap04980
Class: Organismal Systems > Digestive system
